# Styrene degradation - Gloeobacter violaceus
KEGG pathway gvi00643
Organism: Gloeobacter violaceus (Prokaryotes > Bacteria > Cyanobacteriota > Gloeobacter)
The steps and any description are KEGG's general ones. This genome's genes are matched to them by orthology.
Class: Metabolism > Xenobiotics biodegradation and metabolism

Reactions
- Acrylamide => Acrylic acid. Acrylic acid + Ammonia <=> Acrylamide + H2O (R05551, EC 3.5.1.4). Catalysed by amidase: ORF_ID:glr4054 (glr4054).
- 2-Phenylacetamide => Phenylacetic acid. 2-Phenylacetamide + H2O <=> Phenylacetic acid + Ammonia (R02540, EC 3.5.1.4). Catalysed by amidase: ORF_ID:glr4054.
